TRNA-queuosine biosynthesis in Lampropedia hyalina DSM 16112

Class: tRNA modification. Proteins placed by automatic annotation (unreviewed entries).

Member: preQ1 synthase (EC 1.7.1.13). Genes: queF (SAMN02745117_02355, A0A1M5DC30)
  7-aminomethyl-7-carbaguanine + 2 NADP(+) = 7-cyano-7-carbaguanine + 2 NADPH + 3 H(+) [RHEA:13409]
Member: tRNA-guanosine(34) preQ1 transglycosylase (EC 2.4.2.29). Genes: tgt (SAMN02745117_01516, A0A1M4ZSB4)
  7-aminomethyl-7-carbaguanine + guanosine(34) in tRNA = 7-aminomethyl-7-carbaguanosine(34) in tRNA + guanine [RHEA:24104]
Member: S-adenosylmethionine:tRNA ribosyltransferase-isomerase (EC 2.4.99.17). Genes: queA (SAMN02745117_01302, A0A1M4YRJ7)
  7-aminomethyl-7-carbaguanosine(34) in tRNA + S-adenosyl-L-methionine = epoxyqueuosine(34) in tRNA + adenine + L-methionine + 2 H(+) [RHEA:32155]
Member: epoxyqueuosine reductase (EC 1.17.99.6). Genes: queG (SAMN02745117_00924, A0A1M4WW70)
  epoxyqueuosine(34) in tRNA + AH2 = queuosine(34) in tRNA + A + H2O [RHEA:32159]
